tRNA modification in Paraclostridium bifermentans DSM 14991

Genome GCF_019916025.1 (Clostridia); 38 of 67 orthologous groups present.

- DusA, tRNA-dihydrouridine synthase (COG0042; EC 1.3.1.91): KXZ80_RS15370 (WP_021434236.1, 322 aa)
  (1) 5,6-dihydrouridine(20) in tRNA + NADP(+) = uridine(20) in tRNA + NADPH + H(+). (2) 5,6-dihydrouridine(20) in tRNA + NAD(+) = uridine(20) in tRNA + NADH + H(+)
- MiaA, tRNA A37 N6-isopentenylltransferase MiaA (COG0324; EC 2.5.1.75): KXZ80_RS10120 (WP_021433362.1, 313 aa)
  adenosine(37) in tRNA + dimethylallyl diphosphate = N(6)-dimethylallyladenosine(37) in tRNA + diphosphate
- MiaB, tRNA A37 methylthiotransferase MiaB (COG0621; EC 2.8.4.3): KXZ80_RS03605 (WP_021432121.1, 433 aa), KXZ80_RS04420 (WP_021432251.1, 444 aa), KXZ80_RS10185 (WP_021433374.1, 477 aa)
  N(6)-dimethylallyladenosine(37) in tRNA + (sulfur carrier)-SH + AH2 + 2 S-adenosyl-L-methionine = 2-methylsulfanyl-N(6)-dimethylallyladenosine(37) in tRNA + (sulfur carrier)-H + 5'-deoxyadenosine + L-methionine + A + S-adenosyl-L-homocysteine + 2 H(+)
- TsaB, tRNA A37 threonylcarbamoyladenosine modification protein TsaB (COG1214): KXZ80_RS15030 (WP_021431571.1, 238 aa)
- TsaC, tRNA A37 threonylcarbamoyladenosine synthetase subunit TsaC/SUA5/YrdC (COG0009; EC 2.7.7.87): KXZ80_RS01165 (WP_119472443.1, 346 aa), KXZ80_RS16835 (WP_021431906.1, 349 aa)
  L-threonine + hydrogencarbonate + ATP = L-threonylcarbamoyladenylate + diphosphate + H2O
- TsaD, tRNA A37 threonylcarbamoyltransferase TsaD (COG0533; EC 2.3.1.234): KXZ80_RS12675 (WP_021433820.1, 321 aa), KXZ80_RS15020 (WP_021431573.1, 338 aa)
  L-threonylcarbamoyladenylate + adenosine(37) in tRNA = N(6)-L-threonylcarbamoyladenosine(37) in tRNA + AMP + H(+)
- TsaE, tRNA A37 threonylcarbamoyladenosine biosynthesis protein TsaE (COG0802): KXZ80_RS15035 (WP_021431570.1, 150 aa)
- TcdA, tRNA A37 threonylcarbamoyladenosine dehydratase (COG1179): KXZ80_RS02645 (WP_021431802.1, 267 aa), KXZ80_RS03355 (WP_021432078.1, 234 aa)
- TrmB, tRNA G46 N7-methylase TrmB (COG0220; EC 2.1.1.33): KXZ80_RS07915 (WP_021432940.1, 213 aa)
  guanosine(46) in tRNA + S-adenosyl-L-methionine = N(7)-methylguanosine(46) in tRNA + S-adenosyl-L-homocysteine
- TrmD, tRNA G37 N-methylase TrmD (COG0336; EC 2.1.1.228): KXZ80_RS12430 (WP_021433784.1, 230 aa)
  guanosine(37) in tRNA + S-adenosyl-L-methionine = N(1)-methylguanosine(37) in tRNA + S-adenosyl-L-homocysteine + H(+)
- MnmA, tRNA U34 2-thiouridine synthase MnmA/TrmU, contains the PP-loop ATPase domain (COG0482; EC 2.8.1.13): KXZ80_RS03960 (WP_021429864.1, 361 aa)
  S-sulfanyl-L-cysteinyl-[protein] + uridine(34) in tRNA + AH2 + ATP = 2-thiouridine(34) in tRNA + L-cysteinyl-[protein] + A + AMP + diphosphate + H(+)
- MnmE, tRNA U34 5-carboxymethylaminomethyl modifying GTPase MnmE/TrmE (COG0486): KXZ80_RS11135 (WP_038285318.1, 557 aa), KXZ80_RS16040 (WP_021434338.1, 459 aa)
- MnmG, tRNA U34 5-carboxymethylaminomethyl modifying enzyme MnmG/GidA (COG0445): KXZ80_RS16035 (WP_021434337.1, 631 aa)
- PcnB, tRNA nucleotidyltransferase/poly(A) polymerase (COG0617; EC 2.7.7.72): KXZ80_RS12625 (WP_021433810.1, 400 aa)
  a tRNA precursor + 2 CTP + ATP = a tRNA with a 3' CCA end + 3 diphosphate
- QueA, S-adenosylmethionine:tRNA-ribosyltransferase-isomerase (queuine synthetase) (COG0809; EC 2.4.99.17): KXZ80_RS13650 (WP_021428515.1, 341 aa)
  7-aminomethyl-7-carbaguanosine(34) in tRNA + S-adenosyl-L-methionine = epoxyqueuosine(34) in tRNA + adenine + L-methionine + 2 H(+)
- QueE, 7-carboxy-7-deazaguanine synthase NrdG/QueE (COG0602; EC:4.3.99.3): KXZ80_RS00810 (WP_021431836.1, 179 aa), KXZ80_RS02525 (WP_021433960.1, 167 aa)
  6-carboxy-5,6,7,8-tetrahydropterin + H(+) = 7-carboxy-7-carbaguanine + NH4(+)
- QueG, Epoxyqueuosine reductase QueG (queuosine biosynthesis) (COG1600; EC 1.17.99.6): KXZ80_RS06415 (WP_021432628.1, 354 aa), KXZ80_RS14130 (WP_021431700.1, 297 aa)
  epoxyqueuosine(34) in tRNA + AH2 = queuosine(34) in tRNA + A + H2O
- SelU, tRNA 2-selenouridine synthase SelU, contains rhodanese domain (COG2603; EC 2.5.1.-): KXZ80_RS04415 (WP_021432250.1, 349 aa)
- SpoU, tRNA G18 (ribose-2'-O)-methylase SpoU (COG0566; EC 2.1.1.34): KXZ80_RS00490 (WP_021431488.1, 244 aa), KXZ80_RS14035 (WP_021431718.1, 265 aa)
  guanosine(18) in tRNA + S-adenosyl-L-methionine = 2'-O-methylguanosine(18) in tRNA + S-adenosyl-L-homocysteine + H(+)
- TadA, tRNA(Arg) A34 adenosine deaminase TadA (COG0590; EC 3.5.4.33): KXZ80_RS00090 (WP_021428132.1, 151 aa)
  adenosine(34) in tRNA + H2O + H(+) = inosine(34) in tRNA + NH4(+)
- RluF, tRNA(Tyr)-35 pseudouridylate synthase RluF (COG1187): KXZ80_RS08670 (WP_021433087.1, 238 aa), KXZ80_RS14215 (WP_021428518.1, 240 aa)
- Tgt, Queuine/archaeosine tRNA-ribosyltransferase (COG0343; EC 2.4.2.29): KXZ80_RS13640 (WP_021431777.1, 373 aa)
  7-aminomethyl-7-carbaguanine + guanosine(34) in tRNA = 7-aminomethyl-7-carbaguanosine(34) in tRNA + guanine
- TilS, tRNA(Ile)-lysidine synthase TilS/MesJ or tRNA-C32 2-thiocytidine synthase TtcA (COG0037; EC 6.3.4.19;EC 2.8.1.-): KXZ80_RS03825 (WP_021429844.1, 286 aa), KXZ80_RS15400 (WP_021434241.1, 462 aa), KXZ80_RS15580 (WP_021434269.1, 241 aa)
  cytidine(34) in tRNA(Ile2) + L-lysine + ATP = lysidine(34) in tRNA(Ile2) + AMP + diphosphate + H(+)
- TmcAL, tRNA(Met) C34-N4-acetylcytidine synthase TmcAL (COG1323; EC 6.3.4.-): KXZ80_RS12785 (WP_021433834.1, 422 aa)
- Trm4, tRNA-C34 or C48 C5-methylase Trm4/Trm9 (COG0144; EC:2.1.1.229;EC 2.1.1.-): KXZ80_RS12865 (WP_021430006.1, 441 aa)
  5-(carboxymethyl)uridine(34) in tRNA + S-adenosyl-L-methionine = 5-(2-methoxy-2-oxoethyl)uridine(34) in tRNA + S-adenosyl-L-homocysteine
- TrmA, tRNA/tmRNA/rRNA uracil-C5-methylase, TrmA/RlmC/RlmD family (COG2265; EC 2.1.1.35;EC 2.1.1.189;EC 2.1.1.190): KXZ80_RS01450 (WP_021434153.1, 452 aa), KXZ80_RS14210 (WP_021431686.1, 452 aa)
  uridine(54) in tRNA + S-adenosyl-L-methionine = 5-methyluridine(54) in tRNA + S-adenosyl-L-homocysteine + H(+); uridine(747) in 23S rRNA + S-adenosyl-L-methionine = 5-methyluridine(747) in 23S rRNA + S-adenosyl-L-homocysteine + H(+); uridine(1939) in 23S rRNA + S-adenosyl-L-methionine = 5-methyluridine(1939) in 23S rRNA + S-adenosyl-L-homocysteine + H(+)
- TrmFO, Folate-dependent tRNA-U54 methylase TrmFO/GidA (COG1206; EC 2.1.1.74): KXZ80_RS04085 (WP_021432198.1, 427 aa)
  (1) uridine(54) in tRNA + (6R)-5,10-methylene-5,6,7,8-tetrahydrofolate + NADH + H(+) = 5-methyluridine(54) in tRNA + (6S)-5,6,7,8-tetrahydrofolate + NAD(+). (2) uridine(54) in tRNA + (6R)-5,10-methylene-5,6,7,8-tetrahydrofolate + NADPH + H(+) = 5-methyluridine(54) in tRNA + (6S)-5,6,7,8-tetrahydrofolate + NADP(+)
- Dcm, tRNA-C38 C5-methylase DNMT2/TRDMT1 (COG0270; EC 2.1.1.204): KXZ80_RS17510 (WP_021434416.1, 417 aa)
  cytidine(38) in tRNA + S-adenosyl-L-methionine = 5-methylcytidine(38) in tRNA + S-adenosyl-L-homocysteine + H(+)
- CmoB, tRNA-U34 carboxymethyltransferase CmoB (COG0500; EC 2.5.1.-): KXZ80_RS10850 (WP_021433498.1, 387 aa)
- CmoM, tRNA-U34 5-carboxymethoxyuridine methylase CmoM (COG2227; EC:2.1.1.-): KXZ80_RS06735 (WP_021432710.1, 226 aa)
- TapT, tRNA-U47 aminocarboxypropyltransferase TapT (COG1187; EC:2.5.1.25): KXZ80_RS08670 (WP_021433087.1, 238 aa), KXZ80_RS14215 (WP_021428518.1, 240 aa)
  a uridine in tRNA + S-adenosyl-L-methionine = a 3-[(3S)-3-amino-3-carboxypropyl]uridine in tRNA + S-methyl-5'-thioadenosine + H(+)
- TrmK, tRNA-A22 N1-methylase (COG2384; EC 2.1.1.217): KXZ80_RS06225 (WP_021432592.1, 228 aa)
  adenosine(22) in tRNA + S-adenosyl-L-methionine = N(1)-methyladenosine(22) in tRNA + S-adenosyl-L-homocysteine + H(+)
- TrmL, tRNA(Leu) C34 or U34 (ribose-2'-O)-methylase TrmL, contains SPOUT domain (COG0219; EC 2.1.1.207): KXZ80_RS14110 (WP_021431704.1, 156 aa)
  (1) cytidine(34) in tRNA + S-adenosyl-L-methionine = 2'-O-methylcytidine(34) in tRNA + S-adenosyl-L-homocysteine + H(+). (2) 5-carboxymethylaminomethyluridine(34) in tRNA(Leu) + S-adenosyl-L-methionine = 5-carboxymethylaminomethyl-2'-O-methyluridine(34) in tRNA(Leu) + S-adenosyl-L-homocysteine + H(+)
- TrmN6, tRNA1(Val) A37 N6-methylase TrmN6 (COG4123; EC 2.1.1.223): KXZ80_RS00910 (WP_021434229.1, 250 aa)
  adenosine(37) in tRNA1(Val) + S-adenosyl-L-methionine = N(6)-methyladenosine(37) in tRNA1(Val) + S-adenosyl-L-homocysteine + H(+)
- TrmR, tRNA 5-hydroxyU34 O-methylase TrmR/YrrM (COG4122; EC 2.1.1.-): KXZ80_RS12560 (WP_021429657.1, 222 aa)
- Trm14, tRNA-G6 N2-methylase Trm14 (COG0116; EC 2.1.1.256): KXZ80_RS10315 (WP_021433398.1, 385 aa)
  guanosine(6) in tRNA + S-adenosyl-L-methionine = N(2)-methylguanosine(6) in tRNA + S-adenosyl-L-homocysteine + H(+)
- TruA, tRNA-U38,U39,U40 pseudouridine synthase TruA (COG0101; EC 5.4.99.12): KXZ80_RS00750 (WP_021428199.1, 243 aa), KXZ80_RS10285 (WP_021433393.1, 245 aa)
  uridine(38/39/40) in tRNA = pseudouridine(38/39/40) in tRNA
- TruB, tRNA-U55 pseudouridine synthase TruB (COG0130; EC 5.4.99.25): KXZ80_RS04355 (WP_021432241.1, 301 aa)
  uridine(55) in tRNA = pseudouridine(55) in tRNA
Not found in this genome: MiaE (COG4445), Bud32 (COG3642), Pcc1 (COG2892), Trm11 (COG1041), MnmC (COG4121), QueC (COG0603), QueD (COG0720), QueFC (COG0780), CCA1 (COG1746), Cgi121 (COG1617), Gcd14 (COG2519), Pus10 (COG1258), SEN2 (COG1676), Tan1 (COG1818), Thg1 (COG4021), TiaS (COG1571), TmcA (COG1444), Trl1 (COG5324), Trm5 (COG2520), Trm7 (COG0293), TrmJ (COG0565), TrmO (COG1720), TrmY (COG1901), Trm1 (COG1867), Trm10 (COG2419), TruD (COG0585), Tyw1 (COG0731), Tyw3 (COG1590),  (COG2117)
